Organism: Eudromia elegans. Proteins placed by automatic annotation (unreviewed entries).

Sub-pathway: acetoacetate and fumarate from L-phenylalanine
Step 1 of 6: phenylalanine 4-monooxygenase (EC 1.14.16.1). Genes: Pah (EUDELE_R03358, A0A7K7VBI1)
  (6R)-L-erythro-5,6,7,8-tetrahydrobiopterin + L-phenylalanine + O2 = (4aS,6R)-4a-hydroxy-L-erythro-5,6,7,8-tetrahydrobiopterin + L-tyrosine [RHEA:20273]
Step 2 of 6: tyrosine transaminase (EC 2.6.1.5); aromatic-amino-acid transaminase (EC 2.6.1.57). Genes: Tat (EUDELE_R02950, A0A7K7V2V7)
  L-tyrosine + 2-oxoglutarate = 3-(4-hydroxyphenyl)pyruvate + L-glutamate [RHEA:15093]
Step 4 of 6: homogentisate 1,2-dioxygenase (EC 1.13.11.5). Genes: Hgd (EUDELE_R10859, A0A7K7VCC2)
  homogentisate + O2 = 4-maleylacetoacetate + H(+) [RHEA:15449]
Step 5 of 6: maleylacetoacetate isomerase (EC 5.2.1.2); glutathione transferase (EC 2.5.1.18). Genes: Gstz1 (EUDELE_R04091, A0A7K7UTS4)
  4-maleylacetoacetate = 4-fumarylacetoacetate [RHEA:14817]
  RX + glutathione = an S-substituted glutathione + a halide anion + H(+) [RHEA:16437]
Step 6 of 6: fumarylacetoacetase (EC 3.7.1.2). Genes: Fah (EUDELE_R08626, A0A7K7UV90)
  4-fumarylacetoacetate + H2O = acetoacetate + fumarate + H(+) [RHEA:10244]

Pathway: L-phenylalanine degradation (amino-acid degradation) in Eudromia elegans.
